A KEGG organism pathway
Organism: Desulfomicrobium sp. ZS1 (Prokaryotes > Bacteria > Thermodesulfobacteriota > Desulfomicrobium)
The steps and any description are KEGG's general ones. This genome's genes are matched to them by orthology.

[Reaction sequence 1]
(1) Glycine + Lipoylprotein <=> [Protein]-S8-aminomethyldihydrolipoyllysine + CO2 (R03425, EC 1.4.4.2). Catalysed by glycine cleavage system P protein (glycine dehydrogenase) subunit 1: gcvPA (NLA06_07725); glycine cleavage system P protein (glycine dehydrogenase) subunit 2: gcvPB (NLA06_07730).
(2) [Protein]-S8-aminomethyldihydrolipoyllysine + Tetrahydrofolate <=> Dihydrolipoylprotein + 5,10-Methylenetetrahydrofolate + Ammonia (R04125, EC 2.1.2.10). Catalysed by glycine cleavage system T protein (aminomethyltransferase): gcvT (NLA06_03485).
(3) Dihydrolipoylprotein <=> Lipoylprotein. Dihydrolipoylprotein + NAD+ <=> Lipoylprotein + NADH + H+ (R03815, EC 1.8.1.4). Catalysed by dihydrolipoyl dehydrogenase: NLA06_02945, lpdA (NLA06_04400).
(4) From the substrate of step 2: Glycine + Tetrahydrofolate => Ammonia + 5,10-Methylenetetrahydrofolate. Glycine + Tetrahydrofolate + NAD+ <=> 5,10-Methylenetetrahydrofolate + Ammonia + CO2 + NADH + H+ (R01221, EC 1.4.1.27). Catalysed by glycine cleavage system P protein (glycine dehydrogenase) subunit 1: gcvPA; glycine cleavage system P protein (glycine dehydrogenase) subunit 2: gcvPB; dihydrolipoyl dehydrogenase: NLA06_02945, lpdA; glycine cleavage system T protein (aminomethyltransferase): gcvT; glycine cleavage system H protein: gcvH (NLA06_04395), gcvH (NLA06_07720).

[Further reactions]
Enzyme N6-(dihydrolipoyl)lysine <=> Enzyme N6-(lipoyl)lysine. Enzyme N6-(dihydrolipoyl)lysine + NAD+ <=> Enzyme N6-(lipoyl)lysine + NADH + H+ (R07618, EC 1.8.1.4). Catalysed by dihydrolipoyl dehydrogenase: NLA06_02945, lpdA.
(R)-Lipoate => Lipoyl-AMP. ATP + (R)-Lipoate <=> Diphosphate + Lipoyl-AMP (R07770, EC 6.3.1.20). Catalysed by lipoate---protein ligase: NLA06_04365.
Octanoic acid => [Lipoyl-carrier protein E2]-N6-octanoyl-L-lysine. ATP + Octanoic acid + Lipoyl-carrier protein E2 <=> [Lipoyl-carrier protein E2]-N6-octanoyl-L-lysine + AMP + Diphosphate (R12429, EC 6.3.1.20). Catalysed by lipoate---protein ligase: NLA06_04365.
(R)-Lipoate => Lipoylprotein. ATP + (R)-Lipoate + Glycine cleavage system H <=> Lipoylprotein + AMP + Diphosphate (R12433, EC 6.3.1.20). Catalysed by lipoate---protein ligase: NLA06_04365.
Dihydrolipoate => Dihydrolipoyl-AMP. ATP + Dihydrolipoate <=> Dihydrolipoyl-AMP + Diphosphate (R12434). Catalysed by lipoate---protein ligase: NLA06_04365.
(R)-Lipoate => Enzyme N6-(lipoyl)lysine. ATP + (R)-Lipoate + Lipoyl-carrier protein E2 <=> Enzyme N6-(lipoyl)lysine + AMP + Diphosphate (R12449, EC 6.3.1.20). Catalysed by lipoate---protein ligase: NLA06_04365.

The pathway described above: Lipoic acid metabolism - Desulfomicrobium sp. ZS1
KEGG pathway desu00785
Class: Metabolism > Metabolism of cofactors and vitamins

[Modules complete in this genome]
Glycine cleavage system (M00621)
Pyruvate oxidation, pyruvate => acetyl-CoA (M00307)
